Organism: Eutrema salsugineum
Source: PlantRegMap
Method: promoter motif matches that lie in conserved elements or pass the FunTFBS conservation filter

Targets with a functional binding site (FunTFBS) (8):
Thhalv10005809m.g, Thhalv10008439m.g, Thhalv10009273m.g, Thhalv10015779m.g, Thhalv10019170m.g, Thhalv10023289m.g, Thhalv10023466m.g, Thhalv10028558m.g

Targets with a motif in a conserved element (108):
Thhalv10000776m.g, Thhalv10001020m.g, Thhalv10002669m.g, Thhalv10003134m.g, Thhalv10003387m.g, Thhalv10003429m.g, Thhalv10003970m.g, Thhalv10004556m.g, Thhalv10004724m.g, Thhalv10004818m.g, Thhalv10005131m.g, Thhalv10005132m.g, Thhalv10005461m.g, Thhalv10005791m.g, Thhalv10006052m.g, Thhalv10006054m.g, Thhalv10006346m.g, Thhalv10006409m.g, Thhalv10006622m.g, Thhalv10006715m.g, Thhalv10006721m.g, Thhalv10007149m.g, Thhalv10007328m.g, Thhalv10007842m.g, Thhalv10007867m.g,
Thhalv10007976m.g, Thhalv10008026m.g, Thhalv10008090m.g, Thhalv10008423m.g, Thhalv10008437m.g, Thhalv10008529m.g, Thhalv10008567m.g, Thhalv10008599m.g, Thhalv10008620m.g, Thhalv10009025m.g, Thhalv10009410m.g, Thhalv10009863m.g, Thhalv10010527m.g, Thhalv10010668m.g, Thhalv10011679m.g, Thhalv10012009m.g, Thhalv10012207m.g, Thhalv10012697m.g, Thhalv10013161m.g, Thhalv10013413m.g, Thhalv10013540m.g, Thhalv10013765m.g, Thhalv10013892m.g, Thhalv10013944m.g, Thhalv10014325m.g,
Thhalv10014925m.g, Thhalv10015278m.g, Thhalv10015909m.g, Thhalv10016276m.g, Thhalv10016366m.g, Thhalv10016594m.g, Thhalv10016651m.g, Thhalv10016802m.g, Thhalv10016923m.g, Thhalv10016979m.g, Thhalv10017372m.g, Thhalv10017453m.g, Thhalv10018180m.g, Thhalv10018208m.g, Thhalv10018227m.g, Thhalv10018313m.g, Thhalv10018340m.g, Thhalv10018581m.g, Thhalv10018683m.g, Thhalv10019228m.g, Thhalv10019654m.g, Thhalv10019665m.g, Thhalv10019862m.g, Thhalv10020042m.g, Thhalv10020643m.g,
Thhalv10020757m.g, Thhalv10020879m.g, Thhalv10020889m.g, Thhalv10020950m.g, Thhalv10021933m.g, Thhalv10022197m.g, Thhalv10022452m.g, Thhalv10022762m.g, Thhalv10023013m.g, Thhalv10024372m.g, Thhalv10024794m.g, Thhalv10025116m.g, Thhalv10025119m.g, Thhalv10025247m.g, Thhalv10025487m.g, Thhalv10025554m.g, Thhalv10025686m.g, Thhalv10025828m.g, Thhalv10025847m.g, Thhalv10026094m.g, Thhalv10026267m.g, Thhalv10026455m.g, Thhalv10026461m.g, Thhalv10026793m.g, Thhalv10026855m.g,
Thhalv10026877m.g, Thhalv10027028m.g, Thhalv10027160m.g, Thhalv10027524m.g, Thhalv10027630m.g, Thhalv10028014m.g, Thhalv10028394m.g, Thhalv10028705m.g

Regulon: Thhalv10000129m.g targets
